Carbohydrates and related molecules in Thalassospira xiamenensis M 5 DSM 17429
Subsystem of EMBL GEMs Thalassospira xiamenensis M 5 DSM 17429, a genome-scale metabolic model of Thalassospira xiamenensis M 5 DSM 17429. It holds 9 reactions and 5 genes.
The model file names no subsystems; reactions are grouped by the subsystem or pathway that their identifiers have in BiGG, VMH, KEGG or MetaCyc, so a group may be only a fragment of its pathway.

1. Aldehyde dehydrogenase  propanal  NAD
   H2O + NAD+ + Propanal -> 2 H+ + NADH + Propionate (n-C3:0)  (cytosol)
   Genes: WP_007090243.1

2. Aldehyde dehydrogenase  aminoacetaldehyde  NAD
   H2O + NAD+ + Aminoacetaldehyde -> Glycine + H+ + NADH  (cytosol)
   Genes: WP_007090243.1

3. Aldehyde dehydrogenase  hexanal  NAD, EC 1.2.1.3, 1.2.1.36, 1.2.1.48
   H2O + NAD+ + Hexanal -> 2 H+ + Hexanoate (n-C6:0) + NADH  (cytosol)
   Genes: WP_007090243.1

4. FORAMD, EC 3.5.1.49
   H2O + Formamide -> Formate + Ammonium  (cytosol)
   Genes: WP_007088955.1

5. Glyoxalate carboligase, EC 4.1.1.47
   2 Glyoxylate + H+ -> CO2 + 2 Hydroxy 3 oxopropanoate  (cytosol)

6. 2 hydroxy 3 oxopropionate reductase  NAD, EC 1.1.1, 1.1.1.60
   (R)-Glycerate + NAD+ <-> H+ + NADH + 2 Hydroxy 3 oxopropanoate  (cytosol)
   Genes: WP_007090337.1

7. Inositol catabolic reactions  lumped
   ATP + 2-Inosose -> ADP + Dihydroxyacetone phosphate + 2 H+ + Malonate semialdehyde  (cytosol)

8. Alpha N arabinofuranosidase
   3 H2O + Alpha L Arabinan -> 3 L-Arabinose  (extracellular space)
   Genes: WP_007090822.1

9. Maltodextrin glucosidase  dextrin
   2 H2O + Dextrin -> 2 D-Glucose  (cytosol)
   Genes: WP_007090839.1